A KEGG organism pathway
Organism: Pseudomonas imrae (Prokaryotes > Bacteria > other Gammaproteobacteria > Pseudomonas)
Genes are placed on KEGG's reference pathway by orthology. The organism may not use every step.
Only part of this genome's gene assignments is listed here.

[Genes]
- pgaC (OQ460_01625): poly-beta-1,6-N-acetyl-D-glucosamine synthase [K11936; EC 2.4.1.-]
- pgaD (OQ460_01630): biofilm PGA synthesis protein PgaD [K11937]
- OQ460_20640: MBOAT family O-acyltransferase [K19294]

Name of this pathway: Exopolysaccharide biosynthesis - Pseudomonas imrae
KEGG pathway pim00543
Class: Metabolism > Glycan biosynthesis and metabolism
